Glycine biosynthesis in Methanobrevibacter millerae

Class: Amino-acid biosynthesis. Proteins placed by automatic annotation (unreviewed entries).

Sub-pathway: glycine from L-serine
Step 1 of 1. Genes: glyA (sm9_2249, A0A0U2SM97), glyA (SAMN02910315_01068, A0A1G5W1H9)
  5,10-methylenetetrahydromethanopterin + glycine + H2O = 5,6,7,8-tetrahydromethanopterin + L-serine [RHEA:47104]
